Lipopolysaccharide biosynthesis in Bacillus taeanensis

Class: Bacterial outer membrane biogenesis. Proteins placed by automatic annotation (unreviewed entries).

Member: 3-deoxy-8-phosphooctulonate synthase (EC 2.5.1.55). Genes: kdsA (DS031_14315, A0A366XSP3)
  D-arabinose 5-phosphate + phosphoenolpyruvate + H2O = 3-deoxy-alpha-D-manno-2-octulosonate-8-phosphate + phosphate [RHEA:14053]
